AGORA2 Bacillus massilioanorexius AP8: Fructose and mannose metabolism
Organism: Bacillus massilioanorexius AP8
9 reactions and 10 genes.

1. D-Fructose 1-Phosphate D-Glyceraldehyde-3-Phosphate-Lyase (FBA2), EC 4.1.2.13
   D-Fructose 1-phosphate <-> Dihydroxyacetone phosphate + D-Glyceraldehyde  (cytosol)
   Genes: BN349_RS15430 or BN349_RS20780 or BN349_RS08655

2. Rhamnulose-1-phosphate aldolase (RMPA), EC 4.1.2.19
   L-Rhamnulose 1-phosphate <-> Dihydroxyacetone phosphate + (S)-lactaldehyde  (cytosol)
   Genes: (BN349_RS05385 and BN349_RS05385) or BN349_RS14570

3. L-fucose isomerase (FCI), EC 5.3.1.25
   L-fucose <-> L-fuculose  (cytosol)
   Genes: BN349_RS05240

4. Hexokinase (D-Mannose:ATP) (HEX4), EC 2.7.1.1, 2.7.1.7
   ATP + D-Mannose -> ADP + H+ + D-Mannose 6-phosphate  (cytosol)

5. Mannose-6-Phosphate Isomerase (MAN6PI), EC 5.3.1.8
   D-Mannose 6-phosphate <-> D-Fructose 6-phosphate  (cytosol)

6. mannitol-1-phosphate 5-dehydrogenase (M1PD), EC 1.1.1.17
   D-Mannitol 1-phosphate + NAD+ <-> D-Fructose 6-phosphate + H+ + NADH  (cytosol)

7. Hexokinase (D-Fructose:ATP) (HEX7), EC 2.7.1.1, 2.7.1.4
   ATP + D-Fructose -> ADP + D-Fructose 6-phosphate + H+  (cytosol)
   Genes: BN349_RS15880

8. L-rhamnose isomerase (RMI), EC 5.3.1.14
   L-Rhamnose <-> L-Rhamnulose  (cytosol)
   Genes: BN349_RS14575

9. rhamnulokinase (RMK), EC 2.7.1.5
   ATP + L-Rhamnulose -> ADP + H+ + L-Rhamnulose 1-phosphate  (cytosol)
   Genes: BN349_RS05235 or BN349_RS14580

Genes: BN349_RS15430, BN349_RS20780, BN349_RS08655, BN349_RS05240, BN349_RS15880, BN349_RS14575, BN349_RS05235, BN349_RS14580, BN349_RS05385, BN349_RS14570